Biotin metabolism - Sphingomonas aliaeris
KEGG pathway sari00780
Organism: Sphingomonas aliaeris (Prokaryotes > Bacteria > Alphaproteobacteria > Sphingomonas)
Derived from the reference map by orthology, which does not show that the pathway is active here.
Class: Metabolism > Metabolism of cofactors and vitamins

## Pimeloyl-ACP biosynthesis, BioC-BioH pathway, malonyl-ACP => pimeloyl-ACP (module M00572, partly present)
Step 1: Malonyl-[acyl-carrier protein] => Malonyl-[acp] methyl ester. Reaction R09543. No gene is listed for this step.
Step 2: Malonyl-[acp] methyl ester => 3-Ketoglutaryl-[acp] methyl ester. Malonyl-[acp] methyl ester + Malonyl-[acyl-carrier protein] <=> 3-Ketoglutaryl-[acp] methyl ester + CO2 + Acyl-carrier protein (R10115, EC 2.3.1.179). Catalysed by 3-oxoacyl-[acyl-carrier-protein] synthase II: fabF (H5J25_10000).
Step 3: 3-Ketoglutaryl-[acp] methyl ester => 3-Hydroxyglutaryl-[acp] methyl ester. 3-Ketoglutaryl-[acp] methyl ester + NADPH + H+ <=> 3-Hydroxyglutaryl-[acp] methyl ester + NADP+ (R10116, EC 1.1.1.100). Catalysed by 3-oxoacyl-[acyl-carrier protein] reductase: H5J25_03595, H5J25_04640, fabG (H5J25_10010), H5J25_12235.
Step 4: 3-Hydroxyglutaryl-[acp] methyl ester => Enoylglutaryl-[acp] methyl ester. 3-Hydroxyglutaryl-[acp] methyl ester <=> Enoylglutaryl-[acp] methyl ester + H2O (R10117, EC 4.2.1.59). Catalysed by 3-hydroxyacyl-[acyl-carrier-protein] dehydratase: fabZ (H5J25_09165).
Step 5: Enoylglutaryl-[acp] methyl ester => Glutaryl-[acp] methyl ester. Enoylglutaryl-[acp] methyl ester + NADPH + H+ <=> Glutaryl-[acp] methyl ester + NADP+ (R10118, EC 1.3.1.10). Catalysed by enoyl-[acyl-carrier protein] reductase I: fabI (H5J25_03305).
Step 6: Glutaryl-[acp] methyl ester => 3-Ketopimeloyl-[acp] methyl ester. Glutaryl-[acp] methyl ester + Malonyl-[acyl-carrier protein] <=> 3-Ketopimeloyl-[acp] methyl ester + CO2 + Acyl-carrier protein (R10119, EC 2.3.1.179). Catalysed by 3-oxoacyl-[acyl-carrier-protein] synthase II: fabF.
Step 7: 3-Ketopimeloyl-[acp] methyl ester => 3-Hydroxypimeloyl-[acp] methyl ester. 3-Ketopimeloyl-[acp] methyl ester + NADPH + H+ <=> 3-Hydroxypimeloyl-[acp] methyl ester + NADP+ (R10120, EC 1.1.1.100). Catalysed by 3-oxoacyl-[acyl-carrier protein] reductase: H5J25_03595, H5J25_04640, fabG, H5J25_12235.
Step 8: 3-Hydroxypimeloyl-[acp] methyl ester => Enoylpimeloyl-[acp] methyl ester. 3-Hydroxypimeloyl-[acp] methyl ester <=> Enoylpimeloyl-[acp] methyl ester + H2O (R10121, EC 4.2.1.59). Catalysed by 3-hydroxyacyl-[acyl-carrier-protein] dehydratase: fabZ.
Step 9: Enoylpimeloyl-[acp] methyl ester => Pimeloyl-[acyl-carrier protein] methyl ester. Enoylpimeloyl-[acp] methyl ester + NADPH + H+ <=> Pimeloyl-[acyl-carrier protein] methyl ester + NADP+ (R10122, EC 1.3.1.10). Catalysed by enoyl-[acyl-carrier protein] reductase I: fabI.
Step 10: Pimeloyl-[acyl-carrier protein] methyl ester => Pimeloyl-[acyl-carrier protein]. Reaction R09725. No gene is listed for this step.

## Biotin biosynthesis, pimeloyl-ACP/CoA => biotin (module M00123, partly present)
Step 1: Pimeloyl-[acyl-carrier protein] => 8-Amino-7-oxononanoate. Pimeloyl-[acyl-carrier protein] + L-Alanine <=> 8-Amino-7-oxononanoate + Acyl-carrier protein + CO2 (R10124, EC 2.3.1.47). Catalysed by 8-amino-7-oxononanoate synthase: H5J25_06570.
Step 2: New starting compound: Pimeloyl-CoA => 8-Amino-7-oxononanoate. Pimeloyl-CoA + L-Alanine <=> 8-Amino-7-oxononanoate + CoA + CO2 (R03210, EC 2.3.1.47). Catalysed by 8-amino-7-oxononanoate synthase: H5J25_06570.
Step 3: 8-Amino-7-oxononanoate => 7,8-Diaminononanoate. Reaction R03231. No gene is listed for this step.
Step 4: 7,8-Diaminononanoate => Dethiobiotin. Reaction R03182. No gene is listed for this step.
Step 5: Dethiobiotin => Biotin. Dethiobiotin + Sulfur donor + 2 S-Adenosyl-L-methionine + 2 e- + 2 H+ <=> Biotin + 2 L-Methionine + 2 5'-Deoxyadenosine (R01078, EC 2.8.1.6). Catalysed by biotin synthase: bioB (H5J25_13170).

## Further reactions
- Biotin => Biotinyl-5'-AMP. ATP + Biotin <=> Diphosphate + Biotinyl-5'-AMP (R01074, EC 6.3.4.15). Catalysed by BirA family transcriptional regulator, biotin operon repressor / biotin---[acetyl-CoA-carboxylase] ligase: H5J25_11550.
- Biotinyl-5'-AMP => Holo-[carboxylase]. Biotinyl-5'-AMP + Apo-[carboxylase] <=> AMP + Holo-[carboxylase] (R05145, EC 6.3.4.15). Catalysed by BirA family transcriptional regulator, biotin operon repressor / biotin---[acetyl-CoA-carboxylase] ligase: H5J25_11550.
